Phenylacetate degradation in Martinezella miluonensis

Class: Aromatic compound metabolism. Proteins placed by automatic annotation (unreviewed entries).

Member: phenylacetate--CoA ligase (EC 6.2.1.30). Genes: GA0061102_1002170 (A0A1C3U8X2)
  2-phenylacetate + ATP + CoA = phenylacetyl-CoA + AMP + diphosphate [RHEA:20956]
